Organism: Saccharum spontaneum
Source: MapMan bin assignment (PLAZA 5.0)

Genes assigned to this bin (1):
- Sspon.05G0026820-1B

MapMan bin: Protein biosynthesis > organelle machinery > translation initiation > initiation factor (IF-1)
Identifier: 17.7.3.2
Parent bin: Protein biosynthesis > organelle machinery > translation initiation
